Organism: Merismopedia glauca CCAP 1448/3. Proteins placed by automatic annotation (unreviewed entries).

Other members. Genes: psd (C7B64_10500, A0A2T1C4D5)

Pathway: phosphatidylethanolamine biosynthesis (phospholipid metabolism) in Merismopedia glauca CCAP 1448/3.
